A KEGG organism pathway
Organism: Hydrogenophaga crocea (Prokaryotes > Bacteria > Betaproteobacteria > Hydrogenophaga)
Derived from the reference map by orthology, which does not show that the pathway is active here.

Reaction sequence 1 (genes listed for only part of it):
1. L-Aspartate => 4-Phospho-L-aspartate. ATP + L-Aspartate <=> ADP + 4-Phospho-L-aspartate (R00480, EC 2.7.2.4). Catalysed by aspartate kinase: G9Q37_04475.
2. 4-Phospho-L-aspartate => L-Aspartate 4-semialdehyde. L-Aspartate 4-semialdehyde + Orthophosphate + NADP+ <=> 4-Phospho-L-aspartate + NADPH + H+ (R02291, EC 1.2.1.11). Catalysed by aspartate-semialdehyde dehydrogenase: asd (G9Q37_02170).
3. L-Aspartate 4-semialdehyde <=> L-Homoserine. L-Homoserine + NAD+ <=> L-Aspartate 4-semialdehyde + NADH + H+ (R01773, EC 1.1.1.3). Catalysed by homoserine dehydrogenase: G9Q37_09350. Alternatively: L-Homoserine + NADP+ <=> L-Aspartate 4-semialdehyde + NADPH + H+ (R01775, EC 1.1.1.3). Catalysed by homoserine dehydrogenase: G9Q37_09350.
4. L-Homoserine <=> O-Succinyl-L-homoserine. Succinyl-CoA + L-Homoserine <=> CoA + O-Succinyl-L-homoserine (R01777, EC 2.3.1.46). Catalysed by homoserine O-acetyltransferase/O-succinyltransferase: G9Q37_17080.
5. O-Succinyl-L-homoserine => L-Cystathionine. Reaction R03260. No gene is listed for this step.
6. From the product of step 3: L-Homoserine => O-Phospho-L-homoserine. Reaction R01771. No gene is listed for this step.
7. O-Phospho-L-homoserine => L-Cystathionine. Reaction R13363. No gene is listed for this step.
8. L-Cystathionine => L-Homocysteine. L-Cystathionine + H2O <=> L-Homocysteine + Ammonia + Pyruvate (R01286, EC 4.4.1.13). Catalysed by cysteine-S-conjugate beta-lyase: G9Q37_08560.
9. L-Homocysteine => L-Methionine. 5-Methyltetrahydrofolate + L-Homocysteine <=> Tetrahydrofolate + L-Methionine (R00946, EC 2.1.1.13). Catalysed by 5-methyltetrahydrofolate--homocysteine methyltransferase: G9Q37_17755, metH (G9Q37_17855). Alternatively: 5-Methyltetrahydropteroyltri-L-glutamate + L-Homocysteine <=> Tetrahydropteroyltri-L-glutamate + L-Methionine (R04405, EC 2.1.1.14). Catalysed by 5-methyltetrahydropteroyltriglutamate--homocysteine methyltransferase: G9Q37_02695.

Reaction sequence 2 (genes listed for only part of it):
1. L-Methionine => S-Adenosyl-L-methionine. Orthophosphate + Diphosphate + S-Adenosyl-L-methionine <=> ATP + L-Methionine + H2O (R00177, EC 2.5.1.6). Catalysed by S-adenosylmethionine synthetase: G9Q37_20700.
2. S-Adenosyl-L-methionine => S-Adenosyl-L-homocysteine. Reaction R04858. No gene is listed for this step.
3. S-Adenosyl-L-homocysteine => L-Homocysteine. S-Adenosyl-L-homocysteine + H2O <=> Adenosine + L-Homocysteine (R00192, EC 3.13.2.1). Catalysed by adenosylhomocysteinase: G9Q37_19350.
4. L-Serine + L-Homocysteine => L-Cystathionine. Reaction R01290. No gene is listed for this step.

Further reactions:
- 5'-Methylthioadenosine => 5-Methylthio-D-ribose. 5'-Methylthioadenosine + H2O <=> Adenine + 5-Methylthio-D-ribose (R01401, EC 3.2.2.9). Catalysed by adenosylhomocysteine nucleosidase: G9Q37_16470.
- 5'-Methylthioadenosine => S-Methyl-5-thio-D-ribose 1-phosphate. 5'-Methylthioadenosine + Orthophosphate <=> Adenine + S-Methyl-5-thio-D-ribose 1-phosphate (R01402, EC 2.4.2.28). Catalysed by purine-nucleoside/S-methyl-5'-thioadenosine phosphorylase / adenosine deaminase: pgeF (G9Q37_06670).
- 4-Methylthio-2-oxobutanoic acid => L-Methionine. 4-Methylthio-2-oxobutanoic acid + L-Glutamate <=> L-Methionine + 2-Oxoglutarate (R07396, EC 2.6.1.57). Catalysed by aromatic-amino-acid transaminase: G9Q37_06765.
- S-Adenosyl-L-homocysteine => S-Ribosyl-L-homocysteine. S-Adenosyl-L-homocysteine + H2O <=> S-Ribosyl-L-homocysteine + Adenine (R00194, EC 3.2.2.9). Catalysed by adenosylhomocysteine nucleosidase: G9Q37_16470.
- L-Serine <=> O-Acetyl-L-serine. L-Serine + Acetyl-CoA <=> O-Acetyl-L-serine + CoA (R00586, EC 2.3.1.30). Catalysed by serine O-acetyltransferase: cysE (G9Q37_03005).
- Methanethiol => L-Methionine. O-Acetyl-L-homoserine + Methanethiol <=> L-Methionine + Acetate (R00651, EC 2.5.1.49). Catalysed by O-acetylhomoserine (thiol)-lyase: G9Q37_04040, G9Q37_05055.
- L-Homoserine => O-Acetyl-L-homoserine. Acetyl-CoA + L-Homoserine <=> CoA + O-Acetyl-L-homoserine (R01776, EC 2.3.1.31). Catalysed by homoserine O-acetyltransferase/O-succinyltransferase: G9Q37_17080.
- O-Acetyl-L-homoserine => L-Homocysteine. O-Acetyl-L-homoserine + Hydrogen sulfide <=> L-Homocysteine + Acetate (R01287, EC 2.5.1.49). Catalysed by O-acetylhomoserine (thiol)-lyase: G9Q37_04040, G9Q37_05055.
- O-Acetyl-L-homoserine => L-Homocysteine. O-Acetyl-L-homoserine + Thiosulfate + Thioredoxin + H+ <=> L-Homocysteine + Sulfite + Thioredoxin disulfide + Acetate (R02026). Catalysed by O-acetylhomoserine (thiol)-lyase: G9Q37_04040, G9Q37_05055.
- 2-Oxobutanoate <=> (S)-2-Aminobutanoate. (S)-2-Aminobutanoate + 2-Oxoglutarate <=> 2-Oxobutanoate + L-Glutamate (R10991, EC 2.6.1.42). Catalysed by branched-chain amino acid aminotransferase: G9Q37_18445.
- (S)-2-Aminobutanoate => gamma-L-Glutamyl-L-2-aminobutyrate. ATP + L-Glutamate + (S)-2-Aminobutanoate <=> ADP + Orthophosphate + gamma-L-Glutamyl-L-2-aminobutyrate (R10993, EC 6.3.2.2). Catalysed by glutamate---cysteine ligase: G9Q37_02725, gshA (G9Q37_16260).
- gamma-L-Glutamyl-L-2-aminobutyrate => Ophthalmate. ATP + gamma-L-Glutamyl-L-2-aminobutyrate + Glycine <=> ADP + Orthophosphate + Ophthalmate (R10994, EC 6.3.2.3). Catalysed by glutathione synthase: gshB (G9Q37_16245).
- O-Succinyl-L-homoserine => L-Homocysteine. O-Succinyl-L-homoserine + Hydrogen sulfide <=> L-Homocysteine + Succinate (R01288, EC 2.5.1.-). Catalysed by O-succinylhomoserine sulfhydrylase: G9Q37_01765.
- L-Cysteine <=> Pyruvate. L-Cysteine + H2O <=> Hydrogen sulfide + Pyruvate + Ammonia (R00782, EC 4.4.1.13). Catalysed by cysteine-S-conjugate beta-lyase: G9Q37_08560.
- Mercaptopyruvate => Pyruvate. Mercaptopyruvate + Thioredoxin <=> Hydrogen sulfide + Pyruvate + Thioredoxin disulfide (R03105, EC 2.8.1.2). Catalysed by thiosulfate/3-mercaptopyruvate sulfurtransferase: G9Q37_10660, G9Q37_17845.
- L-Cystine => Thiocysteine. L-Cystine + H2O <=> Pyruvate + Ammonia + Thiocysteine (R02408, EC 4.4.1.13). Catalysed by cysteine-S-conjugate beta-lyase: G9Q37_08560.
- O-Phospho-L-serine <=> 3-Phosphonooxypyruvate. O-Phospho-L-serine + 2-Oxoglutarate <=> 3-Phosphonooxypyruvate + L-Glutamate (R04173, EC 2.6.1.52). Catalysed by phosphoserine aminotransferase: serC (G9Q37_03890).
- 3-Phosphonooxypyruvate <=> 3-Phospho-D-glycerate. 3-Phospho-D-glycerate + NAD+ <=> 3-Phosphonooxypyruvate + NADH + H+ (R01513, EC 1.1.1.95). Catalysed by D-3-phosphoglycerate dehydrogenase / 2-oxoglutarate reductase: G9Q37_01290, G9Q37_04165, G9Q37_06285.
- O-Acetyl-L-serine => S-Sulfo-L-cysteine. O-Acetyl-L-serine + Thiosulfate <=> S-Sulfo-L-cysteine + Acetate (R03132, EC 2.5.1.144). Catalysed by S-sulfo-L-cysteine synthase (O-acetyl-L-serine-dependent): cysM (G9Q37_11925).
- (2R)-3-Sulfolactate <=> 3-Sulfopyruvate. (2R)-3-Sulfolactate + NAD+ <=> 3-Sulfopyruvate + NADH + H+ (R07136, EC 1.1.1.37). Catalysed by malate dehydrogenase: G9Q37_02230.

The pathway described above: Cysteine and methionine metabolism - Hydrogenophaga crocea
KEGG pathway hcz00270
Class: Metabolism > Amino acid metabolism

Cysteine and methionine are sulfur-containing amino acids. Cysteine is synthesized from serine through different pathways in different organism groups. In bacteria and plants, cysteine is converted from serine (via acetylserine) by transfer of hydrogen sulfide. In animals, methionine-derived homocysteine is used as sulfur source and its condensation product with serine (cystathionine) is converted to cysteine. Cysteine is metabolized to pyruvate in multiple routes. Methionine is an essential amino acid, which animals cannot synthesize. In bacteria and plants, methionine is synthesized from aspartate. S-Adenosylmethionine (SAM), synthesized from methionine and ATP, is a methyl group donor in many important transfer reactions including DNA methylation for regulation of gene expression. SAM may also be used to regenerate methionine in the methionine salvage pathway.
